Pathway: Non-homologous end-joining - Mycobacterium orygis
KEGG pathway mory03450
Organism: Mycobacterium orygis (Prokaryotes > Bacteria > Actinomycetota > Mycobacterium)
Derived from the reference map by orthology, which does not show that the pathway is active here.
Only part of this genome's gene assignments is listed here.
Class: Genetic Information Processing > Replication and repair

[Genes]
MO_001001: bifunctional non-homologous end joining protein LigD [K01971; EC 6.5.1.1]
ligD (MO_003890): bifunctional non-homologous end joining protein LigD [K01971; EC 6.5.1.1]
MO_001000: DNA end-binding protein Ku [K10979]
